MapMan bin: Protein translocation > endoplasmic reticulum > co-translational insertion system > accessory component TPR7
Species: Setaria viridis
Database: MapMan bin assignment (PLAZA 5.0)
Identifier: 23.3.1.6
Parent bin: Protein translocation > endoplasmic reticulum > co-translational insertion system

Genes assigned to this bin (1):
- LOC117843569 (outer envelope protein 61)
